Peptidoglycan recycling in Thiothrix eikelboomii

Class: Cell wall biogenesis. Proteins placed by automatic annotation (unreviewed entries).

Member: UDP-N-acetylmuramate L-alanyl-gamma-D-glutamyl-meso-2,6-diaminoheptanedioate ligase (EC 6.3.2.45). Genes: mpl (SAMN02745130_00178, A0A1T4VT62)
  UDP-N-acetyl-alpha-D-muramate + L-alanyl-gamma-D-glutamyl-meso-2,6-diaminopimelate + ATP = UDP-N-acetyl-alpha-D-muramoyl-L-alanyl-gamma-D-glutamyl-meso-2,6-diaminopimelate + ADP + phosphate + H(+) [RHEA:29563]
Other members. Genes: nagZ (SAMN02745130_00404, A0A1T4VXK8)
